# Vesicle trafficking > post-Golgi trafficking > vesicle tethering > Golgin-mediated tethering > golgin (GC3/GC4)

Organism: Oryza alta
Source: MapMan bin assignment (PLAZA 5.0)

Genes assigned to this bin (2):
- GWHGAZTO094927
- GWHGAZTO048353

Identifier: 22.3.4.10.5
Parent bin: Vesicle trafficking > post-Golgi trafficking > vesicle tethering > Golgin-mediated tethering
